A KEGG organism pathway
Organism: Moschus berezovskii (Chinese forest musk deer) (Eukaryotes > Animals > Mammals > Artiodactyla)
Genes are placed on KEGG's reference pathway by orthology. The organism may not use every step.

Interactions and regulation (reference wiring, genes placed by orthology):
- ADIPOQ acts indirectly on SLC2A4.
- INS activates INSR.
- INSR activates IRS1 and IRS1 group (IRS1, IRS2, IRS4, 129545680 [IRS3]).
- INSR acts indirectly on MAPK1/MAPK3.
- IRS1 group activates PIK3CB group (PIK3CB, PIK3CD, PIK3R3, PIK3R1, PIK3R2).
- PIK3CB group acts indirectly on SLC2A4, MTOR and PRKCZ.
- PRKCZ inhibits IRS1 group by phosphorylation.
- MTOR inhibits IRS1 group by phosphorylation.
- IRS1 activates PIK3CB group.
- MAPK1/MAPK3 acts indirectly on IRS1 group.
- TNF acts indirectly on IKBKB, MAPK8/MAPK9/MAPK10 and MTOR.
- MAPK8/MAPK9/MAPK10 inhibits IRS1 group by phosphorylation.
- MAPK8/MAPK9/MAPK10 is linked to Fatty acid (relation type not given).
- IKBKB inhibits IRS1 group by phosphorylation.
- IKBKB is linked to Fatty acid (relation type not given).
- SOCS1 group (SOCS1, SOCS2, SOCS3, SOCS4, 129538306 [SOCS2]) inhibits IRS1 group and INSR.
- PRKCE/PRKCD inhibits IRS1 group by phosphorylation.
- PRKCE/PRKCD is linked to D-Glucose (relation type not given).
- PDX1 induces expression of INS.
- ABCC8 is linked to ATP (relation type not given).
- ABCC8 acts indirectly on CACNA1A group (CACNA1A, CACNA1B, CACNA1C, CACNA1D, CACNA1E, CACNA1G).
- CACNA1A group is linked to INS via Calcium cation.
- KCNJ11 is linked to ATP and Potassium cation (relation type not given).
- KCNJ11 acts indirectly on CACNA1A group.
- MAFA induces expression of INS.
- SLC2A2 is linked to D-Glucose (relation type not given).
- HK2 group (HK2, HK1, HKDC1, HK3, GCK) is linked to D-Glucose (relation type not given).
- HK2 group acts indirectly on PKM/PKLR.
- PKM/PKLR is linked to Pyruvate (relation type not given).

Genes:
- HK2 (129539870): hexokinase-2 isoform X1 [K00844; EC 2.7.1.1]
- HK1 (129555765): hexokinase-1 [K00844; EC 2.7.1.1]
- HKDC1 (129555768): hexokinase HKDC1 isoform X1 [K00844; EC 2.7.1.1]
- HK3 (129558668): hexokinase-3 isoform X1 [K00844; EC 2.7.1.1]
- PKM (129563096): pyruvate kinase PKM isoform X1 [K00873; EC 2.7.1.40]
- PIK3CB (129547146): phosphatidylinositol 4,5-bisphosphate 3-kinase catalytic subunit beta isoform isoform X1 [K00922; EC 2.7.1.153]
- PIK3CD (129551508): phosphatidylinositol 4,5-bisphosphate 3-kinase catalytic subunit delta isoform isoform X1 [K00922; EC 2.7.1.153]
- PIK3R3 (129540801): phosphatidylinositol 3-kinase regulatory subunit gamma isoform X1 [K02649]
- PIK3R1 (129553207): phosphatidylinositol 3-kinase regulatory subunit alpha [K02649]
- PIK3R2 (129559156): phosphatidylinositol 3-kinase regulatory subunit beta [K02649]
- TNF (129543262): tumor necrosis factor isoform X1 [K03156]
- CACNA1A (129559399): voltage-dependent P/Q-type calcium channel subunit alpha-1A [K04344]
- MAPK1 (129542485): mitogen-activated protein kinase 1 [K04371; EC 2.7.11.24]
- MAPK3 (129545501): mitogen-activated protein kinase 3 [K04371; EC 2.7.11.24]
- MAPK8 (129555633): mitogen-activated protein kinase 8 isoform X1 [K04440; EC 2.7.11.24]
- MAPK9 (129559467): mitogen-activated protein kinase 9 isoform X1 [K04440; EC 2.7.11.24]
- MAPK10 (129561625): mitogen-activated protein kinase 10 [K04440; EC 2.7.11.24]
- INS (129548407): insulin [K04526]
- INSR (129558099): insulin receptor isoform X1 [K04527; EC 2.7.10.1]
- SOCS1 (129545090): suppressor of cytokine signaling 1 [K04694]
- SOCS2 (129536823): suppressor of cytokine signaling 2 [K04695]
- 129538306: suppressor of cytokine signaling 2 [K04695]
- SOCS3 (129544661): suppressor of cytokine signaling 3 [K04696]
- SOCS4 (129562912): suppressor of cytokine signaling 4 [K04697]
- CACNA1B (129539723): voltage-dependent N-type calcium channel subunit alpha-1B [K04849]
- CACNA1C (129535727): voltage-dependent L-type calcium channel subunit alpha-1C [K04850]
- CACNA1D (129547932): voltage-dependent L-type calcium channel subunit alpha-1D isoform X1 [K04851]
- CACNA1E (129551056): voltage-dependent R-type calcium channel subunit alpha-1E [K04852]
- CACNA1G (129544256): voltage-dependent T-type calcium channel subunit alpha-1G isoform X1 [K04854]
- KCNJ11 (129554467): potassium inwardly-rectifying channel subfamily J member 11 [K05004]
- ABCC8 (129554470): ATP-binding cassette subfamily C (CFTR/MRP) member 8 [K05032]
- PRKCD (129547928): protein kinase C delta type [K06068; EC 2.7.11.13]
- IRS2 (129556507): insulin receptor substrate 2 isoform X1 [K07187]
- SLC2A4 (129542678): solute carrier family 2, facilitated glucose transporter member 4 [K07191]
- MTOR (129551531): serine/threonine-protein kinase mTOR isoform X1 [K07203; EC 2.7.11.1]
- IKBKB (129549430): inhibitor of nuclear factor kappa-B kinase subunit beta [K07209; EC 2.7.11.10]
- ADIPOQ (129544672): adiponectin isoform X1 [K07296]
- SLC2A2 (129551715): solute carrier family 2, facilitated glucose transporter member 2 [K07593]
- PDX1 (129556202): pancreas/duodenum homeobox protein 1 [K07594]
- MAFA (129560237): transcription factor MafA [K07595]
- PKLR (129541555): pyruvate kinase PKLR [K12406; EC 2.7.1.40]
- GCK (129552565): hexokinase-4 isoform X1 [K12407; EC 2.7.1.2]
- IRS1 (129537506): insulin receptor substrate 1 [K16172]
- 129545680: insulin receptor substrate 3 [K17445]
- IRS4 (129564117): LOW QUALITY PROTEIN: insulin receptor substrate 4 [K17446]
- PRKCE (129539824): protein kinase C epsilon type [K18050; EC 2.7.11.13]
- PRKCZ (129551440): protein kinase C zeta type isoform X1 [K18952; EC 2.7.11.13]

The pathway described above: Type II diabetes mellitus - Moschus berezovskii (Chinese forest musk deer)
KEGG pathway mbez04930
Class: Human Diseases > Endocrine and metabolic disease
